Organism: Rothia kristinae. Proteins placed by automatic annotation (unreviewed entries).

Sub-pathway: AMP from IMP
Step 1 of 2: adenylosuccinate synthase (EC 6.3.4.4). Genes: purA (AN277_0202750, A0A147EBF5)
  IMP + L-aspartate + GTP = N(6)-(1,2-dicarboxyethyl)-AMP + GDP + phosphate + 2 H(+) [RHEA:15753]

Pathway: AMP biosynthesis via de novo pathway (purine metabolism) in Rothia kristinae.
